Guanine degradation in Paraburkholderia eburnea

Class: Purine metabolism. Proteins placed by automatic annotation (unreviewed entries).

Sub-pathway: xanthine from guanine
Step 1 of 1: guanine deaminase (EC 3.5.4.3). Genes: B0G62_1206 (A0A2S4LX28)
  guanine + H2O + H(+) = xanthine + NH4(+) [RHEA:14665]
